# Virion - Hepatitis viruses - Biomphalaria glabrata (bloodfluke planorb)
KEGG pathway bgt03272
Organism: Biomphalaria glabrata (bloodfluke planorb) (Eukaryotes > Animals > other Protostomes > Mollusks)
The steps and any description are KEGG's general ones. This genome's genes are matched to them by orthology.
Only part of this genome's gene assignments is listed here.
Class: Genetic Information Processing > Information processing in viruses

Genes
* 106078874: dipeptidyl peptidase 4-like [K01278; EC 3.4.14.5]
* 106066507: epidermal growth factor receptor-like isoform X1 [K04361; EC 2.7.10.1]
* 106055203: uncharacterized protein LOC106055203 [K06087]
* 106078870: uncharacterized protein LOC106078870 [K06087]
* 106078872: uncharacterized protein LOC106078872 [K06087]
* 106070514: CD9 antigen-like [K06460]
* 106071946: CD9 antigen-like [K06460]
* 106055214: uncharacterized protein LOC106055214 isoform X1 [K06497]
* 106057262: CD63 antigen-like [K06497]
* 106067748: tetraspanin-9-like [K06497]
* 106077485: uncharacterized protein LOC106077485 [K06508]
* 106071835: lysosome-associated membrane glycoprotein 2-like isoform X1 [K06528]
* 106078154: tumor susceptibility gene 101 protein-like [K12183]
* 106077495: charged multivesicular body protein 4b-like [K12194]
* 106079177: charged multivesicular body protein 4b-like [K12194]
* 106052905: spastin-like [K12196]
* 106063428: vacuolar protein sorting-associated protein 4A-like isoform X1 [K12196]
* 106066331: charged multivesicular body protein 1b-like [K12197]
* 106079529: charged multivesicular body protein 1-like [K12197]
* 106067781: programmed cell death 6-interacting protein-like [K12200]
* 106062751: scavenger receptor class B member 1-like [K13885]
* 106060045: charged multivesicular body protein 7-like [K15053]
* 106051278: vacuolar protein sorting-associated protein IST1 [K19476]
